# Drug metabolism - other enzymes - Paenibacillus glycanilyticus DQ-1
KEGG pathway pgly00983
Organism: Paenibacillus glycanilyticus DQ-1
Projected from a reference pathway through KEGG orthologs, so not all of it need apply to this organism.
Only part of this genome's gene assignments is listed here.
Class: Metabolism > Xenobiotics biodegradation and metabolism

Reactions
  5'-Deoxy-5-fluorocytidine => Doxifluridine (JP19/INN). 5'-Deoxy-5-fluorocytidine + H2O <=> 5'-Deoxy-5-fluorouridine + Ammonia (R08221, EC 3.5.4.5). Catalysed by cytidine deaminase: cdd (ACR9FF_10970).
  5-Fluorouridine => 5-Fluorouridine monophosphate. 5-Fluorouridine + ATP <=> 5-Fluorouridine monophosphate + ADP (R08232, EC 2.7.1.48). Catalysed by uridine kinase: udk (ACR9FF_08920).
  6-Methylmercaptopurine => 6-Methylthiopurine 5'-monophosphate ribonucleotide. 6-Methylmercaptopurine + 5-Phospho-alpha-D-ribose 1-diphosphate <=> 6-Methylthiopurine 5'-monophosphate ribonucleotide + Diphosphate (R08238, EC 2.4.2.8). Catalysed by hypoxanthine phosphoribosyltransferase: hpt (ACR9FF_00325).
  Mercaptopurine (INN) => 6-Thioinosine-5'-monophosphate. 6-Mercaptopurine + 5-Phospho-alpha-D-ribose 1-diphosphate <=> 6-Thioinosine-5'-monophosphate + Diphosphate (R08237, EC 2.4.2.8). Catalysed by hypoxanthine phosphoribosyltransferase: hpt.
  6-Thioxanthine 5'-monophosphate => 6-Thioguanosine monophosphate. 6-Thioxanthine 5'-monophosphate + ATP + L-Glutamine + H2O <=> 6-Thioguanosine monophosphate + AMP + Diphosphate + L-Glutamate (R08244, EC 6.3.5.2). Catalysed by GMP synthase (glutamine-hydrolysing): guaA (ACR9FF_04330).
  Tioguanine (INN) => 6-Thioguanosine monophosphate. Thioguanine + 5-Phospho-alpha-D-ribose 1-diphosphate <=> 6-Thioguanosine monophosphate + Diphosphate (R08245, EC 2.4.2.8). Catalysed by hypoxanthine phosphoribosyltransferase: hpt.
  Isoniazid (JP19/USP/INN) => Isonicotinoyl radical. Isoniazid + Hydrogen peroxide <=> Isonicotinoyl radical + Diimine + 2 H2O (R11906, EC 1.11.1.21). Catalysed by catalase-peroxidase: katG (ACR9FF_08320).
